Pyridoxine 5'-phosphate biosynthesis in Jejuibacter calystegiae

Class: Cofactor biosynthesis. Proteins placed by automatic annotation (unreviewed entries).

Sub-pathway: pyridoxine 5'-phosphate from D-erythrose 4-phosphate
Step 1 of 5: erythrose-4-phosphate dehydrogenase (EC 1.2.1.72). Genes: epd (FEM41_00900, A0A4P8YCU9)
  D-erythrose 4-phosphate + NAD(+) + H2O = 4-phospho-D-erythronate + NADH + 2 H(+) [RHEA:12056]
Step 2 of 5: 4-phosphoerythronate dehydrogenase (EC 1.1.1.290). Genes: pdxB (FEM41_22550, A0A4P8YN04)
  4-phospho-D-erythronate + NAD(+) = (R)-3-hydroxy-2-oxo-4-phosphooxybutanoate + NADH + H(+) [RHEA:18829]
Step 3 of 5: phosphoserine transaminase (EC 2.6.1.52). Genes: serC (FEM41_14365, A0A4P8YJ00)
  4-(phosphooxy)-L-threonine + 2-oxoglutarate = (R)-3-hydroxy-2-oxo-4-phosphooxybutanoate + L-glutamate [RHEA:16573]
  O-phospho-L-serine + 2-oxoglutarate = 3-phosphooxypyruvate + L-glutamate [RHEA:14329]
Step 4 of 5: 4-hydroxythreonine-4-phosphate dehydrogenase (EC 1.1.1.262). Genes: pdxA (FEM41_09330, A0A4P8YIW1)
  4-(phosphooxy)-L-threonine + NAD(+) = 3-amino-2-oxopropyl phosphate + CO2 + NADH [RHEA:32275]
Step 5 of 5: pyridoxine 5'-phosphate synthase (EC 2.6.99.2). Genes: pdxJ (FEM41_23710, A0A4P8YQU8)
  3-amino-2-oxopropyl phosphate + 1-deoxy-D-xylulose 5-phosphate = pyridoxine 5'-phosphate + phosphate + 2 H2O + H(+) [RHEA:15265]
